Organism: Gluconobacter kanchanaburiensis NBRC 103587. Proteins placed by automatic annotation (unreviewed entries).

Sub-pathway: D-alanine from L-alanine
Step 1 of 1: alanine racemase (EC 5.1.1.1). Genes: GKA01_14630 (A0A511B750)
  L-alanine = D-alanine [RHEA:20249]

Pathway: D-alanine biosynthesis (amino-acid biosynthesis) in Gluconobacter kanchanaburiensis NBRC 103587.
